Terpenoid backbone biosynthesis - Radiobacillus deserti
KEGG pathway aqt00900
Organism: Radiobacillus deserti (Prokaryotes > Bacteria > Bacilli > Radiobacillus)
Projected from a reference pathway through KEGG orthologs, so not all of it need apply to this organism.
Class: Metabolism > Metabolism of terpenoids and polyketides

## C5 isoprenoid biosynthesis, non-mevalonate pathway (module M00096, partly present)
1. D-Glyceraldehyde 3-phosphate + Pyruvate <=> 1-Deoxy-D-xylulose 5-phosphate. Pyruvate + D-Glyceraldehyde 3-phosphate <=> 1-Deoxy-D-xylulose 5-phosphate + CO2 (R05636, EC 2.2.1.7). Catalysed by 1-deoxy-D-xylulose-5-phosphate synthase: FN924_10380.
2. 1-Deoxy-D-xylulose 5-phosphate => 2-C-Methyl-D-erythritol 4-phosphate. 2-C-Methyl-D-erythritol 4-phosphate + NADP+ <=> 1-Deoxy-D-xylulose 5-phosphate + NADPH + H+ (R05688, EC 1.1.1.267). Catalysed by 1-deoxy-D-xylulose-5-phosphate reductoisomerase: FN924_08505.
3. 2-C-Methyl-D-erythritol 4-phosphate => 4-(Cytidine 5'-diphospho)-2-C-methyl-D-erythritol. 2-C-Methyl-D-erythritol 4-phosphate + CTP <=> 4-(Cytidine 5'-diphospho)-2-C-methyl-D-erythritol + Diphosphate (R05633, EC 2.7.7.60). Catalysed by 2-C-methyl-D-erythritol 4-phosphate cytidylyltransferase: ispD (FN924_00635).
4. 4-(Cytidine 5'-diphospho)-2-C-methyl-D-erythritol => 2-Phospho-4-(cytidine 5'-diphospho)-2-C-methyl-D-erythritol. 4-(Cytidine 5'-diphospho)-2-C-methyl-D-erythritol + ATP <=> 2-Phospho-4-(cytidine 5'-diphospho)-2-C-methyl-D-erythritol + ADP (R05634, EC 2.7.1.148). Catalysed by 4-diphosphocytidyl-2-C-methyl-D-erythritol kinase: FN924_00330.
5. 2-Phospho-4-(cytidine 5'-diphospho)-2-C-methyl-D-erythritol => 2-C-Methyl-D-erythritol 2,4-cyclodiphosphate. 2-Phospho-4-(cytidine 5'-diphospho)-2-C-methyl-D-erythritol <=> 2-C-Methyl-D-erythritol 2,4-cyclodiphosphate + CMP (R05637, EC 4.6.1.12). Catalysed by 2-C-methyl-D-erythritol 2,4-cyclodiphosphate synthase: FN924_00640.
6. 2-C-Methyl-D-erythritol 2,4-cyclodiphosphate => 1-Hydroxy-2-methyl-2-butenyl 4-diphosphate. 2-C-Methyl-D-erythritol 2,4-cyclodiphosphate + 2 Reduced ferredoxin <=> 1-Hydroxy-2-methyl-2-butenyl 4-diphosphate + H2O + 2 Oxidized ferredoxin (R08689, EC 1.17.7.1). Catalysed by (E)-4-hydroxy-3-methylbut-2-enyl-diphosphate synthase: ispG (FN924_10775). Alternatively: 1-Hydroxy-2-methyl-2-butenyl 4-diphosphate + H2O + Oxidized flavodoxin <=> 2-C-Methyl-D-erythritol 2,4-cyclodiphosphate + Reduced flavodoxin (R10859, EC 1.17.7.3). Catalysed by (E)-4-hydroxy-3-methylbut-2-enyl-diphosphate synthase: ispG.
7. 1-Hydroxy-2-methyl-2-butenyl 4-diphosphate => Isopentenyl diphosphate. 1-Hydroxy-2-methyl-2-butenyl 4-diphosphate + 2 Reduced ferredoxin + 2 H+ <=> Isopentenyl diphosphate + 2 Oxidized ferredoxin + H2O (R05884, EC 1.17.7.4). Catalysed by 4-hydroxy-3-methylbut-2-en-1-yl diphosphate reductase: FN924_10800.
8. Isopentenyl diphosphate <=> Dimethylallyl diphosphate. Reaction R01123. No gene is listed for this step.

## C10-C20 isoprenoid biosynthesis, bacteria (module M00364, partly present)
1. Dimethylallyl diphosphate + Isopentenyl diphosphate => Geranyl diphosphate. Dimethylallyl diphosphate + Isopentenyl diphosphate <=> Diphosphate + Geranyl diphosphate (R01658, EC 2.5.1.1). Catalysed by geranylgeranyl diphosphate synthase, type II: FN924_10390.
2. Geranyl diphosphate + Isopentenyl diphosphate => trans,trans-Farnesyl diphosphate. Geranyl diphosphate + Isopentenyl diphosphate <=> Diphosphate + trans,trans-Farnesyl diphosphate (R02003, EC 2.5.1.10). Catalysed by geranylgeranyl diphosphate synthase, type II: FN924_10390.
3. trans,trans-Farnesyl diphosphate + Isopentenyl diphosphate => Geranylgeranyl diphosphate. trans,trans-Farnesyl diphosphate + Isopentenyl diphosphate <=> Diphosphate + Geranylgeranyl diphosphate (R02061, EC 2.5.1.29). Catalysed by geranylgeranyl diphosphate synthase, type II: FN924_10390.

## Further reactions
  1-Hydroxy-2-methyl-2-butenyl 4-diphosphate => Dimethylallyl diphosphate. Dimethylallyl diphosphate + 2 Oxidized ferredoxin + H2O <=> 1-Hydroxy-2-methyl-2-butenyl 4-diphosphate + 2 Reduced ferredoxin + 2 H+ (R08210, EC 1.17.7.4). Catalysed by 4-hydroxy-3-methylbut-2-en-1-yl diphosphate reductase: FN924_10800.
  trans,trans-Farnesyl diphosphate => di-trans,poly-cis-Undecaprenyl diphosphate. trans,trans-Farnesyl diphosphate + 8 Isopentenyl diphosphate <=> di-trans,poly-cis-Undecaprenyl diphosphate + 8 Diphosphate (R06447, EC 2.5.1.31). Catalysed by undecaprenyl diphosphate synthase: FN924_08495.
  trans,trans-Farnesyl diphosphate => all-trans-Heptaprenyl diphosphate. trans,trans-Farnesyl diphosphate + 4 Isopentenyl diphosphate <=> all-trans-Heptaprenyl diphosphate + 4 Diphosphate (R09247, EC 2.5.1.30). Catalysed by heptaprenyl diphosphate synthase component 1: FN924_09875; heptaprenyl diphosphate synthase component 2: hepT (FN924_09865).
